A KEGG organism pathway
Organism: Corynebacterium singulare (Prokaryotes > Bacteria > Actinomycetota > Corynebacterium)
Genes are placed on KEGG's reference pathway by orthology. The organism may not use every step.

## Reactions
- Dolichyl phosphate D-mannose + [Protein]-L-serine => (Man)1 (Ser/Thr)1. Dolichyl phosphate D-mannose + [Protein]-L-serine <=> Dolichyl phosphate + G13027 (R07620, EC 2.4.1.109). Catalysed by dolichyl-phosphate-mannose-protein mannosyltransferase: pmt (CSING_04705).

The pathway described above: Mannose type O-glycan biosynthesis - Corynebacterium singulare
KEGG pathway csx00515
Class: Metabolism > Glycan biosynthesis and metabolism

Biosynthesis of mammalian O-mannosyl glycans is initiated by the transfer of mannose from mannose-P-Dol to serine or threonine residue, followed by extensions with N-acetylglucosamine (GlcNAc) and galactose (Gal) to generate core M1, M2 and M3 glycans. Core M1 and M2 glycans can then be further attached by fucose residues, sialic acid terminals and sulfatded glucuroinc acid terminals. Core M3 glycan is involved in the synthesis of alpha-dystroglycan, a heavily glycosylated protein found in muscle and brain tissues. Core M3 glycan contains a tandem repeat of ribitol 5-phosphate (Rbo5P) and -alpha3-GlcA-beta3-Xyl- repeating structures. Defects of genes encoding core glycans and modified core M3 glycans are associated with various congenital diseases, such as muscular dystrophies caused by reduced O-mannosylation of alpha-dystroglycan in skeletal muscles.
